LPS lipid A biosynthesis in Veronia pacifica

Class: Bacterial outer membrane biogenesis. Proteins placed by automatic annotation (unreviewed entries).

Member: UDP-N-acetylglucosamine diphosphorylase (EC 2.7.7.23); glucosamine-1-phosphate N-acetyltransferase (EC 2.3.1.157). Genes: glmU (A8L45_14430, A0A1C3EFI1)
  N-acetyl-alpha-D-glucosamine 1-phosphate + UTP + H(+) = UDP-N-acetyl-alpha-D-glucosamine + diphosphate [RHEA:13509]
  alpha-D-glucosamine 1-phosphate + acetyl-CoA = N-acetyl-alpha-D-glucosamine 1-phosphate + CoA + H(+) [RHEA:13725]
Member: UDP-3-O-(3-hydroxymyristoyl)glucosamine N-acyltransferase (EC 2.3.1.191). Genes: lpxD (A8L45_12485, A0A1C3EI80)
  a UDP-3-O-[(3R)-3-hydroxyacyl]-alpha-D-glucosamine + a (3R)-hydroxyacyl-[ACP] = a UDP-2-N,3-O-bis[(3R)-3-hydroxyacyl]-alpha-D-glucosamine + holo-[ACP] + H(+) [RHEA:53836]
Member: lipid-A-disaccharide synthase (EC 2.4.1.182). Genes: lpxB (A8L45_12500, A0A1C3EI88)
  a lipid X + a UDP-2-N,3-O-bis[(3R)-3-hydroxyacyl]-alpha-D-glucosamine = a lipid A disaccharide + UDP + H(+) [RHEA:67828]
